A KEGG organism pathway
Organism: Tinamus guttatus (white-throated tinamou) (Eukaryotes > Animals > Birds > Palaeognathae)
Genes are placed on KEGG's reference pathway by orthology. The organism may not use every step.
Only part of this genome's gene assignments is listed here.

## Reaction sequence 1
1. (6Z,9Z,12Z,15Z,18Z,21Z)-Tetracosahexaenoyl-CoA => (2E,6Z,9Z,12Z,15Z,18Z,21Z)-Tetracosaheptaenoyl-CoA. (6Z,9Z,12Z,15Z,18Z,21Z)-Tetracosahexaenoyl-CoA + Oxygen <=> (2E,6Z,9Z,12Z,15Z,18Z,21Z)-Tetracosaheptaenoyl-CoA + Hydrogen peroxide (R07934, EC 1.3.3.6). Catalysed by acyl-CoA oxidase: ACOX1 (104569369), ACOX3 (104571285).
2. (2E,6Z,9Z,12Z,15Z,18Z,21Z)-Tetracosaheptaenoyl-CoA => (3R,6Z,9Z,12Z,15Z,18Z,21Z)-3-Hydroxytetracosahexaenoyl-CoA. (3R,6Z,9Z,12Z,15Z,18Z,21Z)-3-Hydroxytetracosahexaenoyl-CoA <=> (2E,6Z,9Z,12Z,15Z,18Z,21Z)-Tetracosaheptaenoyl-CoA + H2O (R07935, EC 4.2.1.119). Catalysed by (3R)-3-hydroxyacyl-CoA dehydrogenase / 3a,7a,12a-trihydroxy-5b-cholest-24-enoyl-CoA hydratase / enoyl-CoA hydratase 2: HSD17B4 (104571515).
3. (3R,6Z,9Z,12Z,15Z,18Z,21Z)-3-Hydroxytetracosahexaenoyl-CoA => (6Z,9Z,12Z,15Z,18Z,21Z)-3-Oxotetracosahexaenoyl-CoA. (3R,6Z,9Z,12Z,15Z,18Z,21Z)-3-Hydroxytetracosahexaenoyl-CoA + NAD+ <=> (6Z,9Z,12Z,15Z,18Z,21Z)-3-Oxotetracosahexaenoyl-CoA + NADH + H+ (R07936, EC 1.1.1.-). Catalysed by (3R)-3-hydroxyacyl-CoA dehydrogenase / 3a,7a,12a-trihydroxy-5b-cholest-24-enoyl-CoA hydratase / enoyl-CoA hydratase 2: HSD17B4.
4. (6Z,9Z,12Z,15Z,18Z,21Z)-3-Oxotetracosahexaenoyl-CoA => (4Z,7Z,10Z,13Z,16Z,19Z)-Docosahexaenoyl-CoA. (4Z,7Z,10Z,13Z,16Z,19Z)-Docosahexaenoyl-CoA + Acetyl-CoA <=> CoA + (6Z,9Z,12Z,15Z,18Z,21Z)-3-Oxotetracosahexaenoyl-CoA (R07937, EC 2.3.1.16, 2.3.1.176). Catalysed by acetyl-CoA acyltransferase 1: ACAA1 (104578295); sterol carrier protein 2: SCP2 (104565072).
5. New starting compound: (6Z,9Z,12Z,15Z,18Z)-Tetracosapentaenoyl-CoA => (2E,6Z,9Z,12Z,15Z,18Z)-Tetracosahexaenoyl-CoA. (6Z,9Z,12Z,15Z,18Z)-Tetracosapentaenoyl-CoA + Oxygen <=> (2E,6Z,9Z,12Z,15Z,18Z)-Tetracosahexaenoyl-CoA + Hydrogen peroxide (R07950, EC 1.3.3.6). Catalysed by acyl-CoA oxidase: ACOX1, ACOX3.
6. (2E,6Z,9Z,12Z,15Z,18Z)-Tetracosahexaenoyl-CoA => (3R,6Z,9Z,12Z,15Z,18Z)-3-Hydroxytetracosapentaenoyl-CoA. (3R,6Z,9Z,12Z,15Z,18Z)-3-Hydroxytetracosapentaenoyl-CoA <=> (2E,6Z,9Z,12Z,15Z,18Z)-Tetracosahexaenoyl-CoA + H2O (R07951, EC 4.2.1.119). Catalysed by (3R)-3-hydroxyacyl-CoA dehydrogenase / 3a,7a,12a-trihydroxy-5b-cholest-24-enoyl-CoA hydratase / enoyl-CoA hydratase 2: HSD17B4.
7. (3R,6Z,9Z,12Z,15Z,18Z)-3-Hydroxytetracosapentaenoyl-CoA => (6Z,9Z,12Z,15Z,18Z)-3-Oxotetracosapentaenoyl-CoA. (3R,6Z,9Z,12Z,15Z,18Z)-3-Hydroxytetracosapentaenoyl-CoA + NAD+ <=> (6Z,9Z,12Z,15Z,18Z)-3-Oxotetracosapentaenoyl-CoA + NADH + H+ (R07952, EC 1.1.1.-). Catalysed by (3R)-3-hydroxyacyl-CoA dehydrogenase / 3a,7a,12a-trihydroxy-5b-cholest-24-enoyl-CoA hydratase / enoyl-CoA hydratase 2: HSD17B4.
8. (6Z,9Z,12Z,15Z,18Z)-3-Oxotetracosapentaenoyl-CoA => (4Z,7Z,10Z,13Z,16Z)-Docosapentaenoyl-CoA. (4Z,7Z,10Z,13Z,16Z)-Docosapentaenoyl-CoA + Acetyl-CoA <=> CoA + (6Z,9Z,12Z,15Z,18Z)-3-Oxotetracosapentaenoyl-CoA (R07953, EC 2.3.1.16, 2.3.1.176). Catalysed by acetyl-CoA acyltransferase 1: ACAA1; sterol carrier protein 2: SCP2.

## Further reactions
* (4Z,7Z,10Z,13Z,16Z,19Z)-Docosahexaenoyl-CoA => (4Z,7Z,10Z,13Z,16Z,19Z)-Docosahexaenoic acid. (4Z,7Z,10Z,13Z,16Z,19Z)-Docosahexaenoyl-CoA + H2O <=> CoA + (4Z,7Z,10Z,13Z,16Z,19Z)-Docosahexaenoic acid (R08180, EC 3.1.2.2). Catalysed by acyl-coenzyme A thioesterase 1/2/4: 104576314, 104578702, 104578703, 104578704.
* Palmitoyl-CoA => Hexadecanoic acid. Palmitoyl-CoA + H2O <=> CoA + Hexadecanoic acid (R01274, EC 3.1.2.2). Catalysed by acyl-coenzyme A thioesterase 1/2/4: 104576314, 104578702, 104578703, 104578704; acyl-coenzyme A thioesterase 7: ACOT7 (104570538).
* Palmitoyl-CoA => 3-Oxostearoyl-CoA + CO2 + CoA. Malonyl-CoA + Palmitoyl-CoA <=> 3-Oxostearoyl-CoA + CoA + CO2 (R07758, EC 2.3.1.199). Catalysed by elongation of very long chain fatty acids protein 6: ELOVL3 (104573057), ELOVL6 (104580797).
* 3-Oxostearoyl-CoA + NADPH + H+ => NADP+ + 3-Hydroxyoctadecanoyl-CoA. 3-Oxostearoyl-CoA + NADPH + H+ <=> 3-Hydroxyoctadecanoyl-CoA + NADP+ (R07759, EC 1.1.1.330). Catalysed by 17beta-estradiol 17-dehydrogenase / very-long-chain 3-oxoacyl-CoA reductase: HSD17B12 (104565067).
* 3-Hydroxyoctadecanoyl-CoA => (2E)-Octadecenoyl-CoA. 3-Hydroxyoctadecanoyl-CoA <=> (2E)-Octadecenoyl-CoA + H2O (R07760, EC 4.2.1.134). Catalysed by very-long-chain (3R)-3-hydroxyacyl-CoA dehydratase: HACD3 (104573921), HACD2 (104573968), HACD4 (104578606), HACD1 (104580255).
* NADPH + H+ + (2E)-Octadecenoyl-CoA => Stearoyl-CoA. (2E)-Octadecenoyl-CoA + NADPH + H+ <=> Stearoyl-CoA + NADP+ (R07761, EC 1.3.1.93). Catalysed by very-long-chain enoyl-CoA reductase: TECR (104569176).
* Stearoyl-CoA => Oleoyl-CoA. Stearoyl-CoA + 2 Ferrocytochrome b5 + Oxygen + 2 H+ <=> Oleoyl-CoA + 2 Ferricytochrome b5 + 2 H2O (R02222, EC 1.14.19.1). Catalysed by stearoyl-CoA desaturase (Delta-9 desaturase): SCD (104573051), SCD5 (104577311).
* Oleoyl-CoA => (9Z)-Octadecenoic acid. Oleoyl-CoA + H2O <=> CoA + (9Z)-Octadecenoic acid (R08176, EC 3.1.2.2). Catalysed by acyl-coenzyme A thioesterase 1/2/4: 104576314, 104578702, 104578703, 104578704; acyl-coenzyme A thioesterase 7: ACOT7.
* Linoleoyl-CoA => gamma-Linolenoyl-CoA. Linoleoyl-CoA + 2 Ferrocytochrome b5 + Oxygen + 2 H+ <=> gamma-Linolenoyl-CoA + 2 Ferricytochrome b5 + 2 H2O (R03814, EC 1.14.19.3). Catalysed by acyl-CoA 6-desaturase (Delta-6 desaturase): 104566742.
* gamma-Linolenoyl-CoA => (6Z,9Z,12Z)-Octadecatrienoic acid. gamma-Linolenoyl-CoA + H2O <=> CoA + (6Z,9Z,12Z)-Octadecatrienoic acid (R08181, EC 3.1.2.2). Catalysed by acyl-coenzyme A thioesterase 1/2/4: 104576314, 104578702, 104578703, 104578704; acyl-coenzyme A thioesterase 7: ACOT7.
* Linoleoyl-CoA => Linoleate. Linoleoyl-CoA + H2O <=> CoA + Linoleate (R08177, EC 3.1.2.2). Catalysed by acyl-coenzyme A thioesterase 1/2/4: 104576314, 104578702, 104578703, 104578704; acyl-coenzyme A thioesterase 7: ACOT7.
* (9Z,12Z,15Z)-Octadecatrienoyl-CoA => (6Z,9Z,12Z,15Z)-Octadecatetraenoyl-CoA. (9Z,12Z,15Z)-Octadecatrienoyl-CoA + 2 Ferrocytochrome b5 + Oxygen + 2 H+ <=> (6Z,9Z,12Z,15Z)-Octadecatetraenoyl-CoA + 2 Ferricytochrome b5 + 2 H2O (R07933, EC 1.14.19.3). Catalysed by acyl-CoA 6-desaturase (Delta-6 desaturase): 104566742.
* (9Z,12Z,15Z)-Octadecatrienoyl-CoA => (9Z,12Z,15Z)-Octadecatrienoic acid. (9Z,12Z,15Z)-Octadecatrienoyl-CoA + H2O <=> CoA + (9Z,12Z,15Z)-Octadecatrienoic acid (R08178, EC 3.1.2.2). Catalysed by acyl-coenzyme A thioesterase 1/2/4: 104576314, 104578702, 104578703, 104578704; acyl-coenzyme A thioesterase 7: ACOT7.
* Oleoyl-CoA => (6Z,9Z)-Octadecadienoyl-CoA. Oleoyl-CoA + 2 Ferrocytochrome b5 + Oxygen + 2 H+ <=> (6Z,9Z)-Octadecadienoyl-CoA + 2 Ferricytochrome b5 + 2 H2O (R12167, EC 1.14.19.3). Catalysed by acyl-CoA 6-desaturase (Delta-6 desaturase): 104566742.
* Stearoyl-CoA => Octadecanoic acid. Stearoyl-CoA + H2O <=> CoA + Octadecanoic acid (R08174, EC 3.1.2.2). Catalysed by acyl-coenzyme A thioesterase 1/2/4: 104576314, 104578702, 104578703, 104578704; acyl-coenzyme A thioesterase 7: ACOT7.
* Eicosanoyl-CoA => Icosanoic acid. Eicosanoyl-CoA + H2O <=> CoA + Icosanoic acid (R08175, EC 3.1.2.2). Catalysed by acyl-coenzyme A thioesterase 1/2/4: 104576314, 104578702, 104578703, 104578704.
* (9Z,12Z,15Z,18Z,21Z)-Tetracosapentaenoyl-CoA => (6Z,9Z,12Z,15Z,18Z,21Z)-Tetracosahexaenoyl-CoA. (9Z,12Z,15Z,18Z,21Z)-Tetracosapentaenoyl-CoA + 2 Ferrocytochrome b5 + Oxygen + 2 H+ <=> (6Z,9Z,12Z,15Z,18Z,21Z)-Tetracosahexaenoyl-CoA + 2 Ferricytochrome b5 + 2 H2O (R11110, EC 1.14.19.3). Catalysed by acyl-CoA 6-desaturase (Delta-6 desaturase): 104566742.
* (9Z,12Z,15Z,18Z)-Tetracosatetraenoyl-CoA => (6Z,9Z,12Z,15Z,18Z)-Tetracosapentaenoyl-CoA. (9Z,12Z,15Z,18Z)-Tetracosatetraenoyl-CoA + 2 Ferrocytochrome b5 + Oxygen + 2 H+ <=> (6Z,9Z,12Z,15Z,18Z)-Tetracosapentaenoyl-CoA + 2 Ferricytochrome b5 + 2 H2O (R11111, EC 1.14.19.3). Catalysed by acyl-CoA 6-desaturase (Delta-6 desaturase): 104566742.
* Icosenoyl-CoA => (8Z,11Z)-Icosadienoyl-CoA. Icosenoyl-CoA + 2 Ferrocytochrome b5 + Oxygen + 2 H+ <=> (8Z,11Z)-Icosadienoyl-CoA + 2 Ferricytochrome b5 + 2 H2O (R12168, EC 1.14.19.3). Catalysed by acyl-CoA 6-desaturase (Delta-6 desaturase): 104566742.
* (8Z,11Z)-Icosadienoyl-CoA => (5Z,8Z,11Z)-Icosatrienoyl-CoA. (8Z,11Z)-Icosadienoyl-CoA + 2 Ferrocytochrome b5 + Oxygen + 2 H+ <=> (5Z,8Z,11Z)-Icosatrienoyl-CoA + 2 Ferricytochrome b5 + 2 H2O (R12169, EC 1.14.19.44). Catalysed by acyl-CoA (8-3)-desaturase (Delta-5 desaturase): 104570057, 104571492, 104571495.
* (11Z,14Z,17Z)-Icosatrienoyl-CoA => (8Z,11Z,14Z,17Z)-Icosatetraenoyl-CoA. (11Z,14Z,17Z)-Icosatrienoyl-CoA + 2 Ferrocytochrome b5 + Oxygen + 2 H+ <=> (8Z,11Z,14Z,17Z)-Icosatetraenoyl-CoA + 2 Ferricytochrome b5 + 2 H2O (R12170, EC 1.14.19.3). Catalysed by acyl-CoA 6-desaturase (Delta-6 desaturase): 104566742.
* (8Z,11Z,14Z,17Z)-Icosatetraenoyl-CoA => (5Z,8Z,11Z,14Z,17Z)-Icosapentaenoyl-CoA. (8Z,11Z,14Z,17Z)-Icosatetraenoyl-CoA + 2 Ferrocytochrome b5 + Oxygen + 2 H+ <=> (5Z,8Z,11Z,14Z,17Z)-Icosapentaenoyl-CoA + 2 Ferricytochrome b5 + 2 H2O (R11060, EC 1.14.19.44). Catalysed by acyl-CoA (8-3)-desaturase (Delta-5 desaturase): 104570057, 104571492, 104571495.
* (5Z,8Z,11Z,14Z,17Z)-Icosapentaenoyl-CoA => (5Z,8Z,11Z,14Z,17Z)-Icosapentaenoic acid. (5Z,8Z,11Z,14Z,17Z)-Icosapentaenoyl-CoA + H2O <=> CoA + (5Z,8Z,11Z,14Z,17Z)-Icosapentaenoic acid (R08179, EC 3.1.2.2). Catalysed by acyl-coenzyme A thioesterase 1/2/4: 104576314, 104578702, 104578703, 104578704.
* (11Z,14Z)-Icosadienoyl-CoA => 8,11,14-Eicosatrienoyl-CoA. (11Z,14Z)-Icosadienoyl-CoA + 2 Ferrocytochrome b5 + Oxygen + 2 H+ <=> 8,11,14-Eicosatrienoyl-CoA + 2 Ferricytochrome b5 + 2 H2O (R12171, EC 1.14.19.3). Catalysed by acyl-CoA 6-desaturase (Delta-6 desaturase): 104566742.
* 8,11,14-Eicosatrienoyl-CoA => Dihomo-gamma-linolenate. 8,11,14-Eicosatrienoyl-CoA + H2O <=> CoA + Dihomo-gamma-linolenate (R08182, EC 3.1.2.2). Catalysed by acyl-coenzyme A thioesterase 1/2/4: 104576314, 104578702, 104578703, 104578704.
* 8,11,14-Eicosatrienoyl-CoA => Arachidonyl-CoA. 8,11,14-Eicosatrienoyl-CoA + 2 Ferrocytochrome b5 + Oxygen + 2 H+ <=> Arachidonyl-CoA + 2 Ferricytochrome b5 + 2 H2O (R11059, EC 1.14.19.44). Catalysed by acyl-CoA (8-3)-desaturase (Delta-5 desaturase): 104570057, 104571492, 104571495.
* Arachidonyl-CoA => Arachidonate. Arachidonyl-CoA + H2O <=> CoA + Arachidonate (R08183, EC 3.1.2.2). Catalysed by acyl-coenzyme A thioesterase 1/2/4: 104576314, 104578702, 104578703, 104578704.
* Palmitoyl-CoA => Sapienoyl-CoA. Palmitoyl-CoA + 2 Ferrocytochrome b5 + Oxygen + 2 H+ <=> Sapienoyl-CoA + 2 Ferricytochrome b5 + 2 H2O (R12172, EC 1.14.19.3). Catalysed by acyl-CoA 6-desaturase (Delta-6 desaturase): 104566742.
* Palmitoyl-CoA => Palmitoleoyl-CoA. Palmitoyl-CoA + 2 Ferrocytochrome b5 + Oxygen + 2 H+ <=> Palmitoleoyl-CoA + 2 Ferricytochrome b5 + 2 H2O (R12173, EC 1.14.19.1). Catalysed by stearoyl-CoA desaturase (Delta-9 desaturase): SCD, SCD5.

## Other genes on the map
* 104578818: bile acid-CoA:amino acid N-acyltransferase-like [K00659; EC 2.3.1.65, 3.1.2.27, 3.1.2.2]
* ELOVL2 (104567573): LOW QUALITY PROTEIN: elongation of very long chain fatty acids protein 2 [K10205; EC 2.3.1.199]
* ELOVL5 (104568055): elongation of very long chain fatty acids protein 5 [K10244; EC 2.3.1.199]
* ELOVL1 (104568768): elongation of very long chain fatty acids protein 1 [K10247; EC 2.3.1.199]
* ELOVL4 (104576296): elongation of very long chain fatty acids protein 4 [K10249; EC 2.3.1.199]
* ELOVL7 (104577360): elongation of very long chain fatty acids protein 7 [K10250; EC 2.3.1.199]

The pathway described above: Biosynthesis of unsaturated fatty acids - Tinamus guttatus (white-throated tinamou)
KEGG pathway tgt01040
Class: Metabolism > Lipid metabolism

## Modules complete in this genome
* Fatty acid elongation in endoplasmic reticulum (M00415)
* beta-Oxidation, peroxisome, VLCFA (M00861)
